Protein modification > phosphorylation > TKL protein kinase superfamily > MLK protein kinase families > protein kinase (MLK-PP2C)
Eragrostis curvula, MapMan bin assignment (PLAZA 5.0)

Identifier: 18.4.1.31.3
Parent bin: Protein modification > phosphorylation > TKL protein kinase superfamily > MLK protein kinase families

Genes assigned to this bin (3):
- EJB05_51793
- EJB05_15835
- EJB05_15828
